Molybdopterin biosynthesis in Dictyobacter kobayashii

Class: Cofactor biosynthesis. Proteins placed by automatic annotation (unreviewed entries).

Member: molybdopterin molybdotransferase (EC 2.10.1.1). Genes: KDK_12990 (A0A402AEH3)
  adenylyl-molybdopterin + molybdate = Mo-molybdopterin + AMP + H(+) [RHEA:35047]
Member: GTP 3',8-cyclase (EC 4.1.99.22). Genes: moaA (KDK_02860, A0A402ABL3)
  GTP + AH2 + S-adenosyl-L-methionine = (8S)-3',8-cyclo-7,8-dihydroguanosine 5'-triphosphate + 5'-deoxyadenosine + L-methionine + A + H(+) [RHEA:49576]
Other members. Genes: KDK_30270 (A0A402AJC7), KDK_31730 (A0A402AJW6), KDK_41750 (A0A402AMX8)
